Vesicle trafficking > post-Golgi trafficking > vesicle tethering > RAB-GTPase activation
Dioscorea dumetorum, MapMan bin assignment (PLAZA 5.0)

Identifier: 22.3.4.2
Parent bin: Vesicle trafficking > post-Golgi trafficking > vesicle tethering
Child terms with annotated genes: Vesicle trafficking > post-Golgi trafficking > vesicle tethering > RAB-GTPase activation > RAB-GTPase-activating protein (RAB-GAP) (27)

Vesicle trafficking > post-Golgi trafficking > vesicle tethering > RAB-GTPase activation > RAB-GTPase-activating protein (RAB-GAP) (27):
DDU059G0021, DDU145G0009, DDU147G0007, DDU197G0003, DDU256G0506, DDU259G0017, DDU314G0128, DDU325G0005, DDU465G0007, DDU473G0101, DDU500G0006, DDU506G0165, DDU509G0247, DDU521G0404, DDU556G0045, DDU556G1146, DDU610G0016, DDU613G0320, DDU613G0812, DDU634G0012, DDU637G0014, DDU638G0001, DDU640G0005, DDU689G0452, DDU693G0234,
DDU739G0230, DDU888G0085
